Regulon: Cagra.3823s0015 targets
Species: Capsella grandiflora
Database: PlantRegMap
Method: promoter scan with the factor's binding motif, no further support

Genes with the motif in their promoter (116):
Cagra.0003s0038 Cagra.0027s0011 Cagra.0090s0002 Cagra.0133s0050 Cagra.0149s0002 Cagra.0239s0042 Cagra.0239s0061 Cagra.0248s0072 Cagra.0248s0073 Cagra.0352s0028 Cagra.0389s0009 Cagra.0402s0056 Cagra.0417s0002 Cagra.0430s0042 Cagra.0430s0048 Cagra.0430s0049 Cagra.0430s0058 Cagra.0430s0059 Cagra.0434s0041 Cagra.0434s0063 Cagra.0542s0009 Cagra.0542s0036 Cagra.0551s0015 Cagra.0568s0104 Cagra.0596s0046
Cagra.0596s0047 Cagra.0605s0042 Cagra.0664s0066 Cagra.0666s0009 Cagra.0799s0024 Cagra.0799s0078 Cagra.0824s0046 Cagra.0824s0084 Cagra.0926s0078 Cagra.0993s0080 Cagra.1004s0002 Cagra.10668s0001 Cagra.1111s0014 Cagra.1150s0025 Cagra.1157s0032 Cagra.1194s0049 Cagra.12196s0002 Cagra.12556s0001 Cagra.1361s0068 Cagra.1361s0069 Cagra.1372s0011 Cagra.1398s0005 Cagra.14303s0001 Cagra.15036s0025 Cagra.1508s0033
Cagra.1508s0132 Cagra.15537s0001 Cagra.1561s0030 Cagra.1561s0047 Cagra.1626s0034 Cagra.1629s0074 Cagra.1629s0092 Cagra.1642s0061 Cagra.16435s0014 Cagra.16435s0015 Cagra.16630s0008 Cagra.1671s0064 Cagra.1671s0148 Cagra.1671s0233 Cagra.1671s0372 Cagra.16902s0002 Cagra.1695s0032 Cagra.17186s0001 Cagra.17186s0002 Cagra.17308s0004 Cagra.18459s0005 Cagra.1848s0001 Cagra.1961s0001 Cagra.1961s0015 Cagra.1961s0088
Cagra.2007s0041 Cagra.20130s0001 Cagra.2117s0012 Cagra.2117s0023 Cagra.2117s0050 Cagra.2117s0051 Cagra.2171s0010 Cagra.2235s0019 Cagra.22929s0001 Cagra.2440s0006 Cagra.26668s0001 Cagra.27435s0001 Cagra.2848s0040 Cagra.2848s0073 Cagra.3138s0009 Cagra.3356s0062 Cagra.3373s0048 Cagra.3392s0020 Cagra.3501s0052 Cagra.3745s0005 Cagra.3823s0007 Cagra.3992s0001 Cagra.4082s0031 Cagra.4169s0010 Cagra.4290s0013
Cagra.4348s0009 Cagra.4395s0034 Cagra.4395s0130 Cagra.4395s0172 Cagra.4429s0001 Cagra.5414s0056 Cagra.6011s0023 Cagra.6019s0004 Cagra.6456s0004 Cagra.6539s0003 Cagra.6745s0007 Cagra.6814s0004 Cagra.6943s0029 Cagra.7974s0002 Cagra.9162s0002 Cagra.9172s0001
